Organism: Marinobacter guineae. Proteins placed by automatic annotation (unreviewed entries).

Member: phosphatidylglycerol--prolipoprotein diacylglyceryl transferase (EC 2.5.1.145). Genes: lgt (CLH62_17360, A0A2G1VD10)
  L-cysteinyl-[prolipoprotein] + a 1,2-diacyl-sn-glycero-3-phospho-(1'-sn-glycerol) = an S-1,2-diacyl-sn-glyceryl-L-cysteinyl-[prolipoprotein] + sn-glycerol 1-phosphate + H(+) [RHEA:56712]

Pathway: lipoprotein biosynthesis (diacylglyceryl transfer) (protein modification) in Marinobacter guineae.
